S-adenosylmethioninamine biosynthesis in Macleaya cordata

Class: Amine and polyamine biosynthesis. Proteins placed by automatic annotation (unreviewed entries).

Sub-pathway: S-adenosylmethioninamine from S-adenosyl-L-methionine
Step 1 of 1: adenosylmethionine decarboxylase (EC 4.1.1.50). Genes: BVC80_1395g143 (A0A200Q1R8), BVC80_1353g1 (A0A200QGC3), BVC80_9011g25 (A0A200QQ05), BVC80_8931g32 (A0A200R8B9), BVC80_1665g72 (A0A200RBL3)
  S-adenosyl-L-methionine + H(+) = S-adenosyl 3-(methylsulfanyl)propylamine + CO2 [RHEA:15981]
